Purine biosynthesis in Allorhizobium ampelinum S4

Genome GCF_000016285.1 (Alphaproteobacteria); 17 of 20 orthologous groups present.

- PurF, Glutamine phosphoribosylpyrophosphate amidotransferase (COG0034; EC 2.4.2.14): AVI_RS05885 (WP_041696393.1, 497 aa)
  5-phospho-beta-D-ribosylamine + L-glutamate + diphosphate = 5-phospho-alpha-D-ribose 1-diphosphate + L-glutamine + H2O
- PurD, Phosphoribosylamine-glycine ligase (COG0151; EC 6.3.4.13): AVI_RS03830 (WP_015915098.1, 426 aa)
  5-phospho-beta-D-ribosylamine + glycine + ATP = N(1)-(5-phospho-beta-D-ribosyl)glycinamide + ADP + phosphate + H(+)
- PurN, Folate-dependent phosphoribosylglycinamide formyltransferase (COG0299; EC 2.1.2.2): AVI_RS06165 (WP_015915551.1, 229 aa)
  N(1)-(5-phospho-beta-D-ribosyl)glycinamide + (6R)-10-formyltetrahydrofolate = N(2)-formyl-N(1)-(5-phospho-beta-D-ribosyl)glycinamide + (6S)-5,6,7,8-tetrahydrofolate + H(+)
- PurU, Formyltetrahydrofolate hydrolase (COG0788; EC 3.5.1.10): AVI_RS21640 (WP_012654270.1, 294 aa)
  (6R)-10-formyltetrahydrofolate + H2O = (6S)-5,6,7,8-tetrahydrofolate + formate + H(+)
- PurL1, Phosphoribosylformylglycinamidine (FGAM) synthase, synthetase domain (COG0046; EC 6.3.5.3): AVI_RS07580 (WP_015915813.1, 745 aa)
  N(2)-formyl-N(1)-(5-phospho-beta-D-ribosyl)glycinamide + L-glutamine + ATP + H2O = 2-formamido-N(1)-(5-O-phospho-beta-D-ribosyl)acetamidine + L-glutamate + ADP + phosphate + H(+)
- PurL2, Phosphoribosylformylglycinamidine (FGAM) synthase, glutamine amidotransferase domain (COG0047; EC 6.3.5.3): AVI_RS07440 (WP_015915786.1, 224 aa)
  N(2)-formyl-N(1)-(5-phospho-beta-D-ribosyl)glycinamide + L-glutamine + ATP + H2O = 2-formamido-N(1)-(5-O-phospho-beta-D-ribosyl)acetamidine + L-glutamate + ADP + phosphate + H(+)
- PurS, Phosphoribosylformylglycinamidine (FGAM) synthase, PurS subunit (COG1828; EC 6.3.5.3): AVI_RS07445 (WP_015915787.1, 80 aa)
  N(2)-formyl-N(1)-(5-phospho-beta-D-ribosyl)glycinamide + L-glutamine + ATP + H2O = 2-formamido-N(1)-(5-O-phospho-beta-D-ribosyl)acetamidine + L-glutamate + ADP + phosphate + H(+)
- PurM, Phosphoribosylaminoimidazole (AIR) synthetase (COG0150; EC 6.3.3.1): AVI_RS06170 (WP_015915552.1, 357 aa)
  2-formamido-N(1)-(5-O-phospho-beta-D-ribosyl)acetamidine + ATP = 5-amino-1-(5-phospho-beta-D-ribosyl)imidazole + ADP + phosphate + H(+)
- PurK, Phosphoribosylaminoimidazole carboxylase (NCAIR synthetase) (COG0026; EC 6.3.4.18): AVI_RS14545 (WP_015917062.1, 351 aa)
  5-amino-1-(5-phospho-beta-D-ribosyl)imidazole + hydrogencarbonate + ATP = 5-carboxyamino-1-(5-phospho-D-ribosyl)imidazole + ADP + phosphate + 2 H(+)
- PurE, Phosphoribosylcarboxyaminoimidazole (NCAIR) mutase (COG0041; EC 5.4.99.18): AVI_RS14540 (WP_015917061.1, 166 aa)
  5-carboxyamino-1-(5-phospho-D-ribosyl)imidazole + H(+) = 5-amino-1-(5-phospho-D-ribosyl)imidazole-4-carboxylate
- PurC, Phosphoribosylaminoimidazole-succinocarboxamide (SAICAR) synthase (COG0152; EC 6.3.2.6): AVI_RS07450 (WP_015915788.1, 254 aa), AVI_RS21740 (WP_012654290.1, 316 aa)
  5-amino-1-(5-phospho-D-ribosyl)imidazole-4-carboxylate + L-aspartate + ATP = (2S)-2-[5-amino-1-(5-phospho-beta-D-ribosyl)imidazole-4-carboxamido]succinate + ADP + phosphate + 2 H(+)
- PurB, Adenylosuccinate lyase (COG0015; EC 4.3.2.2): AVI_RS09480 (WP_015916145.1, 433 aa), AVI_RS22200 (WP_012654373.1, 352 aa)
  (1) N(6)-(1,2-dicarboxyethyl)-AMP = fumarate + AMP. (2) (2S)-2-[5-amino-1-(5-phospho-beta-D-ribosyl)imidazole-4-carboxamido]succinate = 5-amino-1-(5-phospho-beta-D-ribosyl)imidazole-4-carboxamide + fumarate
- PurH, Phosphoribosylaminoimidazolecarboxamide formyltransferase (AICAR transformylase) (COG0138; EC 2.1.2.3): AVI_RS16970 (WP_041697246.1, 538 aa)
  (6R)-10-formyltetrahydrofolate + 5-amino-1-(5-phospho-beta-D-ribosyl)imidazole-4-carboxamide = 5-formamido-1-(5-phospho-D-ribosyl)imidazole-4-carboxamide + (6S)-5,6,7,8-tetrahydrofolate
- PurA, Adenylosuccinate synthase (COG0104; EC 6.3.4.4): AVI_RS14020 (WP_015916961.1, 432 aa), AVI_RS27885 (WP_015918601.1, 392 aa)
  IMP + L-aspartate + GTP = N(6)-(1,2-dicarboxyethyl)-AMP + GDP + phosphate + 2 H(+)
- GuaB, IMP dehydrogenase/GMP reductase (COG0516; EC 1.1.1.205): AVI_RS20640 (WP_041698961.1, 496 aa)
  IMP + NAD(+) + H2O = XMP + NADH + H(+)
- GuaA1, GMP synthase, glutamine amidotransferase domain (COG0518; EC 6.3.5.2): AVI_RS01340 (WP_012654745.1, 520 aa), AVI_RS16410 (WP_015917416.1, 254 aa)
  XMP + L-glutamine + ATP + H2O = GMP + L-glutamate + AMP + diphosphate + 2 H(+)
- GuaA2, GMP synthase, PP-ATPase domain/subunit (COG0519; EC 6.3.5.2): AVI_RS01340 (WP_012654745.1, 520 aa)
  XMP + L-glutamine + ATP + H2O = GMP + L-glutamate + AMP + diphosphate + 2 H(+)
Not found in this genome: PurT (COG0027), PurP (COG1759), PurO (COG3363)
